Glycine, serine and threonine metabolism - Tauraco erythrolophus (red-crested turaco)
KEGG pathway teo00260
Organism: Tauraco erythrolophus (red-crested turaco) (Eukaryotes > Animals > Birds > other Neoaves)
Genes are placed on KEGG's reference pathway by orthology. The organism may not use every step.
Only part of this genome's gene assignments is listed here.
Class: Metabolism > Amino acid metabolism

Serine is derived from 3-phospho-D-glycerate, an intermediate of glycolysis, and glycine is derived from serine. Threonine is an essential amino acid, which animals cannot synthesize. In bacteria and plants, threonine is derived from aspartate.

Serine biosynthesis, glycerate-3P => serine (module M00020, complete in this genome):
1) 3-Phospho-D-glycerate <=> 3-Phosphonooxypyruvate. 3-Phospho-D-glycerate + NAD+ <=> 3-Phosphonooxypyruvate + NADH + H+ (R01513, EC 1.1.1.95). Catalysed by D-3-phosphoglycerate dehydrogenase / 2-oxoglutarate reductase: PHGDH (104378214).
2) 3-Phosphonooxypyruvate <=> O-Phospho-L-serine. O-Phospho-L-serine + 2-Oxoglutarate <=> 3-Phosphonooxypyruvate + L-Glutamate (R04173, EC 2.6.1.52). Catalysed by phosphoserine aminotransferase: PSAT1 (104381145).
3) O-Phospho-L-serine => L-Serine. O-Phospho-L-serine + H2O <=> L-Serine + Orthophosphate (R00582, EC 3.1.3.3). Catalysed by phosphoserine phosphatase: PSPH (104371203).

Betaine metabolism, animals, betaine => glycine (module M00974, complete in this genome):
1) Betaine => N,N-Dimethylglycine. Betaine + L-Homocysteine <=> N,N-Dimethylglycine + L-Methionine (R02821, EC 2.1.1.5). Catalysed by betaine-homocysteine S-methyltransferase: 104380260.
2) N,N-Dimethylglycine => Sarcosine. N,N-Dimethylglycine + Tetrahydrofolate + Electron-transferring flavoprotein <=> Sarcosine + 5,10-Methylenetetrahydrofolate + Reduced electron-transferring flavoprotein (R01565, EC 1.5.8.4). Catalysed by dimethylglycine dehydrogenase: DMGDH (104382592).
3) Sarcosine => Glycine. Sarcosine + Tetrahydrofolate + Electron-transferring flavoprotein <=> Glycine + 5,10-Methylenetetrahydrofolate + Reduced electron-transferring flavoprotein (R00611, EC 1.5.8.3). Catalysed by sarcosine dehydrogenase: SARDH (104375627).

Cysteine biosynthesis, homocysteine + serine => cysteine (module M00338, complete in this genome):
1) L-Serine + L-Homocysteine => L-Cystathionine. L-Serine + L-Homocysteine <=> L-Cystathionine + H2O (R01290, EC 4.2.1.22). Catalysed by cystathionine beta-synthase: 104370064, 104382958.
2) L-Cystathionine <=> L-Cysteine. L-Cystathionine + H2O <=> L-Cysteine + Ammonia + 2-Oxobutanoate (R01001, EC 4.4.1.1). Catalysed by cystathionine gamma-lyase: CTH (104374318).

Betaine degradation, bacteria, betaine => pyruvate (module M00975, partly present):
1) Betaine => N,N-Dimethylglycine. Reaction R13016.
2) N,N-Dimethylglycine => Sarcosine. Reaction R01565 (DMGDH), as in step 2 of module M00974.
3) Sarcosine => Glycine. Reaction R00610 or R12967 or R13029.
4) Glycine <=> L-Serine. 5,10-Methylenetetrahydrofolate + Glycine + H2O <=> Tetrahydrofolate + L-Serine (R00945, EC 2.1.2.1). Catalysed by glycine hydroxymethyltransferase: SHMT1 (104379664), SHMT2 (104381985).
5) L-Serine => Pyruvate. L-Serine <=> Pyruvate + Ammonia (R00220, EC 4.3.1.19). Catalysed by threonine dehydratase: 104379439.

Glycine cleavage system (module M00621, partly present):
1) Glycine + Lipoylprotein <=> [Protein]-S8-aminomethyldihydrolipoyllysine + CO2 (R03425, EC 1.4.4.2). Catalysed by glycine cleavage system P protein (glycine dehydrogenase): GLDC (104383930).
2) [Protein]-S8-aminomethyldihydrolipoyllysine + Tetrahydrofolate => Dihydrolipoylprotein + 5,10-Methylenetetrahydrofolate + Ammonia. Reaction R04125.
3) Dihydrolipoylprotein => Lipoylprotein. Dihydrolipoylprotein + NAD+ <=> Lipoylprotein + NADH + H+ (R03815, EC 1.8.1.4). Catalysed by dihydrolipoyl dehydrogenase: DLD (104377699).
4) From the substrate of step 2: Glycine + Tetrahydrofolate => Ammonia + 5,10-Methylenetetrahydrofolate. Glycine + Tetrahydrofolate + NAD+ <=> 5,10-Methylenetetrahydrofolate + Ammonia + CO2 + NADH + H+ (R01221, EC 1.4.1.27). Catalysed by glycine cleavage system P protein (glycine dehydrogenase): GLDC; dihydrolipoyl dehydrogenase: DLD; glycine cleavage system H protein: GCSH (104379650).

Further reactions:
* Choline => Betaine aldehyde. Choline + Acceptor <=> Betaine aldehyde + Reduced acceptor (R01025, EC 1.1.99.1). Catalysed by choline dehydrogenase: CHDH (104379565).
* Glycine => Glyoxylate. Glycine + H2O + Oxygen <=> Glyoxylate + Ammonia + Hydrogen peroxide (R00366, EC 1.4.3.3). Catalysed by D-amino-acid oxidase: DAO (104378658).
* Glycine <=> Sarcosine. S-Adenosyl-L-methionine + Glycine <=> S-Adenosyl-L-homocysteine + Sarcosine (R00367, EC 2.1.1.20). Catalysed by glycine N-methyltransferase: GNMT (104376891).
* Glycine <=> L-2-Amino-3-oxobutanoic acid. Acetyl-CoA + Glycine <=> CoA + L-2-Amino-3-oxobutanoic acid (R00371, EC 2.3.1.29). Catalysed by glycine C-acetyltransferase: GCAT (104384122).
* Aminoacetone => Methylglyoxal. Aminoacetone + H2O + Oxygen <=> Methylglyoxal + Ammonia + Hydrogen peroxide (R02529, EC 1.4.3.21, 1.4.3.4). Catalysed by monoamine oxidase: 104382191, 104382192; primary-amine oxidase: 104381553, 104381554, 104381555.
* Glycine <=> Glyoxylate. Glycine + 2-Oxoglutarate <=> Glyoxylate + L-Glutamate (R00372, EC 2.6.1.44). Catalysed by alanine-glyoxylate transaminase / (R)-3-amino-2-methylpropionate-pyruvate transaminase: AGXT2 (104373803); alanine-glyoxylate transaminase / serine-glyoxylate transaminase / serine-pyruvate transaminase: AGXT (104373506).
* Glycine => Guanidinoacetate. L-Arginine + Glycine <=> L-Ornithine + Guanidinoacetate (R00565, EC 2.1.4.1). Catalysed by glycine amidinotransferase: GATM (104375072).
* Glycine => 5-Aminolevulinate. Succinyl-CoA + Glycine <=> 5-Aminolevulinate + CoA + CO2 (R00830, EC 2.3.1.37). Catalysed by 5-aminolevulinate synthase: ALAS1 (104374320).
* L-Threonine => 2-Oxobutanoate. L-Threonine <=> 2-Oxobutanoate + Ammonia (R00996, EC 4.3.1.19). Catalysed by threonine dehydratase: 104379439.
* L-Threonine => L-2-Amino-3-oxobutanoic acid. L-Threonine + NAD+ <=> L-2-Amino-3-oxobutanoic acid + NADH + H+ (R01465, EC 1.1.1.103). Catalysed by threonine 3-dehydrogenase: 104373099.
* L-Serine <=> Hydroxypyruvate. L-Serine + Pyruvate <=> Hydroxypyruvate + L-Alanine (R00585, EC 2.6.1.51). Catalysed by alanine-glyoxylate transaminase / serine-glyoxylate transaminase / serine-pyruvate transaminase: AGXT.
* L-Serine <=> Glycine. L-Serine + Glyoxylate <=> Hydroxypyruvate + Glycine (R00588, EC 2.6.1.45). Catalysed by alanine-glyoxylate transaminase / serine-glyoxylate transaminase / serine-pyruvate transaminase: AGXT.
* L-Serine <=> D-Serine (R00589, EC 5.1.1.18). Catalysed by serine racemase: SRR (104375029).
* L-Serine => L-Cysteine. L-Serine + Hydrogen sulfide <=> L-Cysteine + H2O (R00891, EC 4.2.1.22). Catalysed by cystathionine beta-synthase: 104370064, 104382958.
* D-Glycerate <=> Hydroxypyruvate. D-Glycerate + NAD+ <=> Hydroxypyruvate + NADH + H+ (R01388, EC 1.1.1.81). Catalysed by glyoxylate/hydroxypyruvate reductase: GRHPR (104380824).
* D-Glycerate <=> Hydroxypyruvate. D-Glycerate + NADP+ <=> Hydroxypyruvate + NADPH + H+ (R01392, EC 1.1.1.79, 1.1.1.81). Catalysed by glyoxylate/hydroxypyruvate reductase: GRHPR.
* D-Glycerate => 2-Phospho-D-glycerate. D-Glycerate + ATP <=> 2-Phospho-D-glycerate + ADP (R08572, EC 2.7.1.165). Catalysed by glycerate 2-kinase: GLYCTK (104379274).
* 2-Phospho-D-glycerate <=> 3-Phospho-D-glycerate (R01518, EC 5.4.2.11). Catalysed by 2,3-bisphosphoglycerate-dependent phosphoglycerate mutase: PGAM1 (104371150); bisphosphoglycerate/phosphoglycerate mutase: BPGM (104371170).

Modules complete in this genome:
* Serine biosynthesis, glycerate-3P => serine (M00020)
* Cysteine biosynthesis, homocysteine + serine => cysteine (M00338)
* Betaine metabolism, animals, betaine => glycine (M00974)
